A KEGG organism pathway
Organism: Metapseudomonas lalkuanensis (Prokaryotes > Bacteria > other Gammaproteobacteria > Metapseudomonas)
Genes are placed on KEGG's reference pathway by orthology. The organism may not use every step.

Reactions:
UDP-N-acetyl-alpha-D-glucosamine => UDP-N-acetyl-3-(1-carboxyvinyl)-D-glucosamine. Phosphoenolpyruvate + UDP-N-acetyl-alpha-D-glucosamine <=> UDP-N-acetyl-3-(1-carboxyvinyl)-D-glucosamine + Orthophosphate (R00660, EC 2.5.1.7). Catalysed by UDP-N-acetylglucosamine 1-carboxyvinyltransferase: murA (FXN65_04810).
UDP-N-acetyl-3-(1-carboxyvinyl)-D-glucosamine => UDP-N-acetylmuramate. UDP-N-acetylmuramate + NAD+ <=> UDP-N-acetyl-3-(1-carboxyvinyl)-D-glucosamine + NADH + H+ (R03191, EC 1.3.1.98). Catalysed by UDP-N-acetylmuramate dehydrogenase: murB (FXN65_10010).
UDP-N-acetylmuramate => UDP-N-acetylmuramoyl-L-alanine. ATP + UDP-N-acetylmuramate + L-Alanine <=> ADP + Orthophosphate + UDP-N-acetylmuramoyl-L-alanine (R03193, EC 6.3.2.8). Catalysed by UDP-N-acetylmuramate--alanine ligase: murC (FXN65_05020).
UDP-N-acetylmuramoyl-L-alanine => UDP-N-acetylmuramoyl-L-alanyl-D-glutamate. ATP + UDP-N-acetylmuramoyl-L-alanine + D-Glutamate <=> ADP + Orthophosphate + UDP-N-acetylmuramoyl-L-alanyl-D-glutamate (R02783, EC 6.3.2.9). Catalysed by UDP-N-acetylmuramoylalanine--D-glutamate ligase: FXN65_05005.
UDP-N-acetylmuramoyl-L-alanyl-gamma-D-glutamyl-L-lysine + D-Alanyl-D-alanine => UDPMurNAc(oyl-L-Ala-D-gamma-Glu-L-Lys-D-Ala-D-Ala). ATP + UDP-N-acetylmuramoyl-L-alanyl-gamma-D-glutamyl-L-lysine + D-Alanyl-D-alanine <=> ADP + Orthophosphate + UDPMurNAc(oyl-L-Ala-D-gamma-Glu-L-Lys-D-Ala-D-Ala) (R04573, EC 6.3.2.10). Catalysed by UDP-N-acetylmuramoyl-tripeptide--D-alanyl-D-alanine ligase: FXN65_04995.
UDPMurNAc(oyl-L-Ala-D-gamma-Glu-L-Lys-D-Ala-D-Ala) + di-trans,poly-cis-Undecaprenyl phosphate => MurAc(oyl-L-Ala-D-gamma-Glu-L-Lys-D-Ala-D-Ala)-diphospho-undecaprenol. UDPMurNAc(oyl-L-Ala-D-gamma-Glu-L-Lys-D-Ala-D-Ala) + di-trans,poly-cis-Undecaprenyl phosphate <=> UMP + MurAc(oyl-L-Ala-D-gamma-Glu-L-Lys-D-Ala-D-Ala)-diphospho-undecaprenol (R05629, EC 2.7.8.13). Catalysed by phospho-N-acetylmuramoyl-pentapeptide-transferase: FXN65_05000.
MurAc(oyl-L-Ala-D-gamma-Glu-L-Lys-D-Ala-D-Ala)-diphospho-undecaprenol => Undecaprenyl-diphospho-N-acetylmuramoyl-(N-acetylglucosamine)-L-alanyl-gamma-D-glutamyl-L-lysyl-D-alanyl-D-alanine. MurAc(oyl-L-Ala-D-gamma-Glu-L-Lys-D-Ala-D-Ala)-diphospho-undecaprenol + UDP-N-acetyl-alpha-D-glucosamine <=> Undecaprenyl-diphospho-N-acetylmuramoyl-(N-acetylglucosamine)-L-alanyl-gamma-D-glutamyl-L-lysyl-D-alanyl-D-alanine + UDP (R05662, EC 2.4.1.227). Catalysed by UDP-N-acetylglucosamine--N-acetylmuramyl-(pentapeptide) pyrophosphoryl-undecaprenol N-acetylglucosamine transferase: murG (FXN65_05015).
UDP-N-acetylmuramoyl-L-alanyl-D-glutamate => UDP-N-acetylmuramoyl-L-alanyl-gamma-D-glutamyl-meso-2,6-diaminopimelate. ATP + UDP-N-acetylmuramoyl-L-alanyl-D-glutamate + meso-2,6-Diaminoheptanedioate <=> ADP + Orthophosphate + UDP-N-acetylmuramoyl-L-alanyl-gamma-D-glutamyl-meso-2,6-diaminopimelate (R02788, EC 6.3.2.13). Catalysed by UDP-N-acetylmuramoyl-L-alanyl-D-glutamate--2,6-diaminopimelate ligase: FXN65_04990.
UDP-N-acetylmuramoyl-L-alanyl-gamma-D-glutamyl-meso-2,6-diaminopimelate + D-Alanyl-D-alanine => UDP-N-acetylmuramoyl-L-alanyl-D-glutamyl-6-carboxy-L-lysyl-D-alanyl-D-alanine. ATP + UDP-N-acetylmuramoyl-L-alanyl-gamma-D-glutamyl-meso-2,6-diaminopimelate + D-Alanyl-D-alanine <=> ADP + Orthophosphate + UDP-N-acetylmuramoyl-L-alanyl-D-glutamyl-6-carboxy-L-lysyl-D-alanyl-D-alanine (R04617, EC 6.3.2.10). Catalysed by UDP-N-acetylmuramoyl-tripeptide--D-alanyl-D-alanine ligase: FXN65_04995.
UDP-N-acetylmuramoyl-L-alanyl-D-glutamyl-6-carboxy-L-lysyl-D-alanyl-D-alanine + di-trans,poly-cis-Undecaprenyl phosphate => Undecaprenyl-diphospho-N-acetylmuramoyl-L-alanyl-D-glutamyl-meso-2,6-diaminopimeloyl-D-alanyl-D-alanine. UDP-N-acetylmuramoyl-L-alanyl-D-glutamyl-6-carboxy-L-lysyl-D-alanyl-D-alanine + di-trans,poly-cis-Undecaprenyl phosphate <=> UMP + Undecaprenyl-diphospho-N-acetylmuramoyl-L-alanyl-D-glutamyl-meso-2,6-diaminopimeloyl-D-alanyl-D-alanine (R05630, EC 2.7.8.13). Catalysed by phospho-N-acetylmuramoyl-pentapeptide-transferase: FXN65_05000.
Undecaprenyl-diphospho-N-acetylmuramoyl-L-alanyl-D-glutamyl-meso-2,6-diaminopimeloyl-D-alanyl-D-alanine => Undecaprenyl-diphospho-N-acetylmuramoyl-(N-acetylglucosamine)-L-alanyl-D-glutamyl-meso-2,6-diaminopimeloyl-D-alanyl-D-alanine. Undecaprenyl-diphospho-N-acetylmuramoyl-L-alanyl-D-glutamyl-meso-2,6-diaminopimeloyl-D-alanyl-D-alanine + UDP-N-acetyl-alpha-D-glucosamine <=> Undecaprenyl-diphospho-N-acetylmuramoyl-(N-acetylglucosamine)-L-alanyl-D-glutamyl-meso-2,6-diaminopimeloyl-D-alanyl-D-alanine + UDP (R05032, EC 2.4.1.227). Catalysed by UDP-N-acetylglucosamine--N-acetylmuramyl-(pentapeptide) pyrophosphoryl-undecaprenol N-acetylglucosamine transferase: murG.
UDP-N-acetyl-3-(1-carboxyvinyl)-D-glucosamine => UDP-N-acetylmuramate. UDP-N-acetylmuramate + NADP+ <=> UDP-N-acetyl-3-(1-carboxyvinyl)-D-glucosamine + NADPH + H+ (R03192, EC 1.3.1.98). Catalysed by UDP-N-acetylmuramate dehydrogenase: murB.
D-Alanine <=> D-Alanyl-D-alanine. ATP + 2 D-Alanine <=> ADP + Orthophosphate + D-Alanyl-D-alanine (R01150, EC 6.3.2.4). Catalysed by D-alanine-D-alanine ligase: FXN65_05025.
trans,trans-Farnesyl diphosphate => di-trans,poly-cis-Undecaprenyl diphosphate. trans,trans-Farnesyl diphosphate + 8 Isopentenyl diphosphate <=> di-trans,poly-cis-Undecaprenyl diphosphate + 8 Diphosphate (R06447, EC 2.5.1.31). Catalysed by undecaprenyl diphosphate synthase: uppS (FXN65_21925).
di-trans,poly-cis-Undecaprenyl diphosphate => di-trans,poly-cis-Undecaprenyl phosphate. di-trans,poly-cis-Undecaprenyl diphosphate + H2O <=> di-trans,poly-cis-Undecaprenyl phosphate + Orthophosphate (R05627, EC 3.6.1.27). Catalysed by undecaprenyl-diphosphatase: FXN65_10395.

Other genes on the map:
mtgA (FXN65_01330): monofunctional biosynthetic peptidoglycan transglycosylase [K03814; EC 2.4.99.28]
FXN65_25820: penicillin-binding protein 1A [K05366; EC 2.4.99.28, 3.4.16.4]
mrcB (FXN65_23525): penicillin-binding protein 1B [K05365; EC 2.4.99.28, 3.4.16.4]
pbpC (FXN65_24880): peptidoglycan glycosyltransferase PbpC [K05367; EC 2.4.99.28]
ftsW (FXN65_05010): putative lipid II flippase FtsW [K03588; EC 2.4.99.28]
rodA (FXN65_03630): rod shape-determining protein RodA [K05837; EC 2.4.99.28]
mrdA (FXN65_03625): penicillin-binding protein 2 [K05515; EC 3.4.16.4]
FXN65_04985: penicillin-binding protein 2 [K03587; EC 3.4.16.4]
FXN65_03645: D-alanyl-D-alanine carboxypeptidase [K07258; EC 3.4.16.4]
dacB (FXN65_09615): D-alanyl-D-alanine carboxypeptidase/D-alanyl-D-alanine-endopeptidase [K07259; EC 3.4.16.4, 3.4.21.-]

Compounds on the reference map, across all species:
UDP-N-acetyl-alpha-D-glucosamine; D-Alanine; trans,trans-Farnesyl diphosphate; UDP-N-acetylmuramoyl-L-alanyl-D-glutamate; D-Alanyl-D-alanine; UDP-N-acetylmuramate; UDP-N-acetylmuramoyl-L-alanine; di-trans,poly-cis-Undecaprenyl diphosphate; UDP-N-acetyl-3-(1-carboxyvinyl)-D-glucosamine; UDPMurNAc(oyl-L-Ala-D-gamma-Glu-L-Lys-D-Ala-D-Ala); MurAc(oyl-L-Ala-D-gamma-Glu-L-Lys-D-Ala-D-Ala)-diphospho-undecaprenol; UDP-N-acetylmuramoyl-L-alanyl-gamma-D-glutamyl-meso-2,6-diaminopimelate; UDP-N-acetylmuramoyl-L-alanyl-D-glutamyl-6-carboxy-L-lysyl-D-alanyl-D-alanine; UDP-N-acetylmuramoyl-L-alanyl-gamma-D-glutamyl-L-lysine; Undecaprenyl-diphospho-N-acetylmuramoyl-(N-acetylglucosamine)-L-alanyl-gamma-D-glutamyl-L-lysyl-D-alanyl-D-alanine; Undecaprenyl-diphospho-N-acetylmuramoyl-(N-acetylglucosamine)-L-alanyl-D-isoglutaminyl-L-lysyl-D-alanyl-D-alanine; Undecaprenyl-diphospho-N-acetylmuramoyl-(N-acetylglucosamine)-L-alanyl-D-isoglutaminyl-L-lysyl-(glycyl)5-D-alanyl-D-alanine; Crosslinked peptidoglycan; Undecaprenyl-diphospho-N-acetylmuramoyl-L-alanyl-D-glutamyl-meso-2,6-diaminopimeloyl-D-alanyl-D-alanine; Undecaprenyl-diphospho-N-acetylmuramoyl-(N-acetylglucosamine)-L-alanyl-D-glutamyl-meso-2,6-diaminopimeloyl-D-alanyl-D-alanine; Undecaprenyl-diphospho-N-acetylmuramoyl-(N-acetylglucosamine)-L-alanyl-D-isoglutaminyl-L-lysyl-(glycyl)-D-alanyl-D-alanine; Undecaprenyl-diphospho-N-acetylmuramoyl-(N-acetylglucosamine)-L-alanyl-D-isoglutaminyl-L-lysyl-(glycyl)3-D-alanyl-D-alanine; Undecaprenyl-diphospho-N-acetylmuramoyl-(N-acetylglucosamine)-L-alanyl-gamma-D-glutamyl-L-lysyl-(L-alanyl-L-alanyl)-D-alanyl-D-alanine; Undecaprenyl-diphospho-N-acetylmuramoyl-(N-acetylglucosamine)-L-alanyl-gamma-D-glutamyl-L-lysyl-(L-alanyl)-D-alanyl-D-alanine; di-trans,poly-cis-Undecaprenyl phosphate; di-trans,poly-cis-Undecaprenol; UDP-N-acetyl-alpha-D-muramoyl-L-alanyl-L-glutamate

This pathway is Peptidoglycan biosynthesis - Metapseudomonas lalkuanensis.
KEGG pathway plal00550
Class: Metabolism > Glycan biosynthesis and metabolism

Peptidoglycan is a macromolecule made of long aminosugar strands cross-linked by short peptides. It forms the cell wall in bacteria surrounding the cytoplasmic membrane. The glycan strands are typically comprised of repeating N-acetylglucosamine (GlcNAc) and N-acetylmuramic acid (MurNAc) disaccharides. Each MurNAc is linked to a peptide of three to five amino acid residues. Disaccharide subunits are first assembled on the cytoplasmic side of the bacterial membrane on a polyisoprenoid anchor (lipid I and II). Polymerization of disaccharide subunits by transglycosylases and cross-linking of glycan strands by transpeptidases occur on the other side of the membrane. Bacterial cell wall biosynthesis inhibitors form a major class of antibiotics.

Related pathways:
D-Amino acid metabolism; Amino sugar and nucleotide sugar metabolism; Terpenoid backbone biosynthesis
